Organism: Oryza sativa ssp. indica
Source: MapMan bin assignment (PLAZA 5.0)

Subunit (1):
OsR498G1221052100.01

Subunit beta (1):
OsR498G0713596000.01

MapMan bin: Amino acid metabolism > degradation > branched-chain amino acid > branched-chain alpha-keto acid dehydrogenase complex > E1 2-oxoisovalerate dehydrogenase subcomplex
Identifier: 4.2.7.2.1
Parent bin: Amino acid metabolism > degradation > branched-chain amino acid > branched-chain alpha-keto acid dehydrogenase complex
Child terms with annotated genes: Amino acid metabolism > degradation > branched-chain amino acid > branched-chain alpha-keto acid dehydrogenase complex > E1 2-oxoisovalerate dehydrogenase subcomplex > subunit alpha (1); Amino acid metabolism > degradation > branched-chain amino acid > branched-chain alpha-keto acid dehydrogenase complex > E1 2-oxoisovalerate dehydrogenase subcomplex > subunit beta (1)
